2850323.3 (emmamglass/ProbioticsAndWomensHealth): Histidine metabolism
Organism: Diplocloster agilis
11 reactions and 16 genes.
The model file names no subsystems; reactions are grouped by the subsystem or pathway that their identifiers have in BiGG, VMH, KEGG or MetaCyc, so a group may be only a fragment of its pathway.
Identifiers like woc:BA177_15255 are KEGG genes, often of other species, which seem to stand in for this genome's matching genes.

- 4-Imidazolone-5-propanoate + H2O -> N-Formimino-L-glutamate in the cytosol. 4-imidazolone-5-propanoate amidohydrolase (EC 3.5.2.7), encoded by woc:BA177_15255 or fva:FV113G1_28150.
- ATP + PRPP -> PPi + H+ + Phosphoribosyl-ATP in the cytosol. Phosphoribosyladenosine Triphosphate:Pyrophosphate Phosphoribosyltransferase (EC 2.4.2.17), encoded by rix:RO1_14090 or anr:Ana3638_16125.
- Phosphoribosyl-ATP + H2O -> Phosphoribosyl-AMP + PPi + 2 H+ in the cytosol. Phosphoribosyl-Atp Pyrophosphatase (EC 3.6.1.31), encoded by rim:ROI_23380.
- H2O + Phosphoribosyl-AMP <-> phosphoribosylformiminoaicar-phosphate in the cytosol. 1-(5-phospho-D-ribosyl)-AMP 1,6-hydrolase (EC 3.5.4.19), encoded by rim:ROI_23380.
- phosphoribosylformiminoaicar-phosphate <-> phosphoribulosylformimino-AICAR-phosphate in the cytosol. 1-(5-Phosphoribosyl)-5-[(5-Phosphoribosylamino)Methylideneamino]Imidazole-4-Carboxamide Ketol-Isomerase (EC 5.3.1.16), encoded by rix:RO1_05120.
- phosphoribulosylformimino-AICAR-phosphate + L-Glutamine -> D-erythro-imidazol-glycerol-phosphate + L-Glutamate + H+ + AICAR in the cytosol. GLUTAMIDOTRANS-RXN (EC 2.4.2.-, 4.1.3.-, 4.3.2.10), encoded by csci:HDCHBGLK_02181 or axl:AXY_13420 or rix:RO1_22350.
- imidazole acetol-phosphate + L-Glutamate <-> 2-Oxoglutarate + L-histidinol-phosphate in the cytosol. 5-Amino-2-oxopentanoate:2-oxoglutarate aminotransferase (EC 2.6.1.9), encoded by rob:CK5_16760.
- L-histidinol-phosphate + H2O -> L-Histidinol + Phosphate in the cytosol. HISTIDPHOS-RXN (EC 3.1.3.15), encoded by dae:Dtox_1038 or acel:acsn021_23950 or adg:Adeg_0204 or cpf:CPF_0801.
- NAD + L-Histidinol <-> NADH + H+ + L-Histidinal in the cytosol. Histidinol dehydrogenase (EC 1.1.1.23), encoded by eel:EUBELI_01022.
- L-Histidinal + H2O + NAD <-> L-Histidine + NADH + 2 H+ in the cytosol. Histidinal dehydrogenase (EC 1.1.1.23), encoded by eel:EUBELI_01022.
- D-erythro-imidazol-glycerol-phosphate -> H2O + imidazole acetol-phosphate in the cytosol. D-erythro-1-(Imidazol-4-yl)glycerol 3-phosphate hydro-lyase (EC 4.2.1.19), encoded by rix:RO1_14110.

Genes: dae:Dtox_1038, acel:acsn021_23950, adg:Adeg_0204, cpf:CPF_0801, woc:BA177_15255, fva:FV113G1_28150, csci:HDCHBGLK_02181, axl:AXY_13420, rix:RO1_22350, rix:RO1_05120, eel:EUBELI_01022, rim:ROI_23380, rob:CK5_16760, rix:RO1_14090, anr:Ana3638_16125, rix:RO1_14110